MapMan bin: Protein biosynthesis > ribosome biogenesis > large ribosomal subunit (LSU) > LSU proteome > component RPP0
Species: Tarenaya hassleriana
Database: MapMan bin assignment (PLAZA 5.0)
Identifier: 17.1.2.1.45
Parent bin: Protein biosynthesis > ribosome biogenesis > large ribosomal subunit (LSU) > LSU proteome

Genes assigned to this bin (3):
- THA.LOC104810151
- THA.LOC104824310
- THA.LOC104810080
